A KEGG organism pathway
Organism: Geitlerinema sp. PCC 7407 (Prokaryotes > Bacteria > Cyanobacteriota > Geitlerinema)
Genes are placed on KEGG's reference pathway by orthology. The organism may not use every step.
Only part of this genome's gene assignments is listed here.

[Reaction sequence 1]
1. L-Serine => O-Acetyl-L-serine. L-Serine + Acetyl-CoA <=> O-Acetyl-L-serine + CoA (R00586, EC 2.3.1.30). Catalysed by serine O-acetyltransferase: GEI7407_0883, GEI7407_2041.
2. O-Acetyl-L-serine + Hydrogen sulfide => L-Cysteine. O-Acetyl-L-serine + Hydrogen sulfide <=> L-Cysteine + Acetate (R00897, EC 2.5.1.47). Catalysed by cysteine synthase: GEI7407_3067, GEI7407_3378.

[Further reactions]
3'-Phosphoadenylyl sulfate => Adenylyl sulfate. 3'-Phosphoadenylyl sulfate + H2O <=> Adenylyl sulfate + Orthophosphate (R00508, EC 3.1.3.7). Catalysed by 3'(2'), 5'-bisphosphate nucleotidase: GEI7407_0097.
Thiosulfate => Sulfite. Thiosulfate + Cyanide ion <=> Sulfite + Thiocyanate (R01931, EC 2.8.1.1). Catalysed by thiosulfate/3-mercaptopyruvate sulfurtransferase: GEI7407_3708.

[Other genes on the map]
GEI7407_2060: sulfate ABC transporter, inner membrane subunit CysT [K02046]
GEI7407_2061: sulfate ABC transporter, periplasmic sulfate-binding protein [K23163]
GEI7407_3473: sulfate ABC transporter, periplasmic sulfate-binding protein [K23163]

This pathway is Sulfur metabolism - Geitlerinema sp. PCC 7407.
KEGG pathway gei00920
Class: Metabolism > Energy metabolism

[Modules complete in this genome]
Cysteine biosynthesis, serine => cysteine (M00021)
